Pathway: Sulfoquinovose metabolism - Aquihabitans sp. G128
KEGG pathway aqz00566
Organism: Aquihabitans sp. G128 (Prokaryotes > Bacteria > Actinomycetota > Aquihabitans)
The steps and any description are KEGG's general ones. This genome's genes are matched to them by orthology.

Reactions:
  6-Dehydro-D-glucose => D-Glucose. D-Glucose + NADP+ <=> 6-Dehydro-D-glucose + NADPH + H+ (R12997, EC 1.1.1.432). Catalysed by 6-dehydroglucose reductase: KSP35_23395.
  (2R)-3-Sulfolactate <=> 3-Sulfopyruvate. (2R)-3-Sulfolactate + NAD+ <=> 3-Sulfopyruvate + NADH + H+ (R07136, EC 1.1.1.37). Catalysed by malate dehydrogenase: KSP35_18970.
